A KEGG organism pathway
Organism: Microbulbifer spongiae (Prokaryotes > Bacteria > other Gammaproteobacteria > Microbulbifer)
Genes are placed on KEGG's reference pathway by orthology. The organism may not use every step.
Only part of this genome's gene assignments is listed here.

## Reaction sequence 1
(1) Oxaloacetate + Acetyl-CoA <=> Citrate. Citrate + CoA <=> Acetyl-CoA + H2O + Oxaloacetate (R00351, EC 2.3.3.1, 2.3.3.5). Catalysed by citrate synthase: gltA (M8T91_07635); 2-methylcitrate synthase: prpC (M8T91_09305).
(2) Citrate <=> Isocitrate. Citrate <=> cis-Aconitate + H2O (R01325, EC 4.2.1.3). Catalysed by aconitate hydratase 2 / 2-methylisocitrate dehydratase: acnB (M8T91_09495). Then: Isocitrate <=> cis-Aconitate + H2O (R01900, EC 4.2.1.3). Catalysed by aconitate hydratase 2 / 2-methylisocitrate dehydratase: acnB. Alternatively: Citrate <=> Isocitrate (R01324, EC 4.2.1.3). Catalysed by aconitate hydratase 2 / 2-methylisocitrate dehydratase: acnB.
(3) Isocitrate => 2-Oxoglutarate. Isocitrate + NADP+ <=> Oxalosuccinate + NADPH + H+ (R01899, EC 1.1.1.42). Catalysed by isocitrate dehydrogenase: icd (M8T91_10180). Then: Oxalosuccinate <=> 2-Oxoglutarate + CO2 (R00268, EC 1.1.1.42). Catalysed by isocitrate dehydrogenase: icd. Alternatively: Isocitrate + NADP+ <=> 2-Oxoglutarate + CO2 + NADPH + H+ (R00267, EC 1.1.1.42). Catalysed by isocitrate dehydrogenase: icd.

## Reaction sequence 2 (genes listed for only part of it)
(1) 2-Oxoglutarate + Enzyme N6-(lipoyl)lysine => [Dihydrolipoyllysine-residue succinyltransferase] S-succinyldihydrolipoyllysine. Reaction R00621 then R03316 or R01700.
(2) [Dihydrolipoyllysine-residue succinyltransferase] S-succinyldihydrolipoyllysine <=> Succinyl-CoA + Enzyme N6-(dihydrolipoyl)lysine. Succinyl-CoA + Enzyme N6-(dihydrolipoyl)lysine <=> CoA + [Dihydrolipoyllysine-residue succinyltransferase] S-succinyldihydrolipoyllysine (R02570, EC 2.3.1.61). Catalysed by 2-oxoglutarate dehydrogenase E2 component (dihydrolipoamide succinyltransferase): odhB (M8T91_07665).
(3) Enzyme N6-(dihydrolipoyl)lysine <=> Enzyme N6-(lipoyl)lysine. Enzyme N6-(dihydrolipoyl)lysine + NAD+ <=> Enzyme N6-(lipoyl)lysine + NADH + H+ (R07618, EC 1.8.1.4). Catalysed by dihydrolipoyl dehydrogenase: lpdA (M8T91_07670).
(4) Succinyl-CoA <=> Succinate. ATP + Succinate + CoA <=> ADP + Orthophosphate + Succinyl-CoA (R00405, EC 6.2.1.5). Catalysed by succinyl-CoA synthetase alpha subunit: sucD (M8T91_07680); succinyl-CoA synthetase beta subunit: sucC (M8T91_07675).
(5) Succinate <=> Fumarate. Quinone + Succinate <=> Hydroquinone + Fumarate (R02164, EC 1.3.5.1). Catalysed by succinate dehydrogenase flavoprotein subunit: sdhA (M8T91_03255), sdhA (M8T91_07650); succinate dehydrogenase cytochrome b subunit: sdhC (M8T91_03245), sdhC (M8T91_07640); succinate dehydrogenase membrane anchor subunit: sdhD (M8T91_03250), sdhD (M8T91_07645).
(6) Fumarate <=> (S)-Malate. Reaction R01082.
(7) (S)-Malate => Oxaloacetate. Reaction R00342 or R00361.

## Reaction sequence 3
(1) Pyruvate + Thiamin diphosphate => 2-(alpha-Hydroxyethyl)thiamine diphosphate. Pyruvate + Thiamin diphosphate <=> 2-(alpha-Hydroxyethyl)thiamine diphosphate + CO2 (R00014, EC 1.2.4.1). Catalysed by pyruvate dehydrogenase E1 component: aceE (M8T91_03780).
(2) 2-(alpha-Hydroxyethyl)thiamine diphosphate + Enzyme N6-(lipoyl)lysine <=> [Dihydrolipoyllysine-residue acetyltransferase] S-acetyldihydrolipoyllysine + Thiamin diphosphate (R03270, EC 1.2.4.1). Catalysed by pyruvate dehydrogenase E1 component: aceE.
(3) [Dihydrolipoyllysine-residue acetyltransferase] S-acetyldihydrolipoyllysine <=> Acetyl-CoA + Enzyme N6-(dihydrolipoyl)lysine. Acetyl-CoA + Enzyme N6-(dihydrolipoyl)lysine <=> CoA + [Dihydrolipoyllysine-residue acetyltransferase] S-acetyldihydrolipoyllysine (R02569, EC 2.3.1.12). Catalysed by pyruvate dehydrogenase E2 component (dihydrolipoyllysine-residue acetyltransferase): aceF (M8T91_03785).
* Alternative to steps 1-3: Pyruvate => Acetyl-CoA. Pyruvate + CoA + NAD+ <=> Acetyl-CoA + CO2 + NADH + H+ (R00209, EC 1.2.1.104). Catalysed by pyruvate dehydrogenase E1 component: aceE; dihydrolipoyl dehydrogenase: lpdA; pyruvate dehydrogenase E2 component (dihydrolipoyllysine-residue acetyltransferase): aceF.
(4) Enzyme N6-(dihydrolipoyl)lysine <=> Enzyme N6-(lipoyl)lysine. Reaction R07618 (lpdA), as in step 3 of reaction sequence 2.

Name of this pathway: Citrate cycle (TCA cycle) - Microbulbifer spongiae
KEGG pathway mspn00020
Class: Metabolism > Carbohydrate metabolism

The citrate cycle (TCA cycle, Krebs cycle) is an important aerobic pathway for the final steps of the oxidation of carbohydrates and fatty acids. The cycle starts with acetyl-CoA, the activated form of acetate, derived from glycolysis and pyruvate oxidation for carbohydrates and from beta oxidation of fatty acids. The two-carbon acetyl group in acetyl-CoA is transferred to the four-carbon compound of oxaloacetate to form the six-carbon compound of citrate. In a series of reactions two carbons in citrate are oxidized to CO2 and the reaction pathway supplies NADH for use in the oxidative phosphorylation and other metabolic processes. The pathway also supplies important precursor metabolites including 2-oxoglutarate. At the end of the cycle the remaining four-carbon part is transformed back to oxaloacetate. According to the genome sequence data, many organisms seem to lack genes for the full cycle, but contain genes for specific segments.

## Modules complete in this genome
* Citrate cycle, first carbon oxidation, oxaloacetate => 2-oxoglutarate (M00010)
* Citrate cycle, second carbon oxidation, 2-oxoglutarate => oxaloacetate (M00011)
* Pyruvate oxidation, pyruvate => acetyl-CoA (M00307)
* Methylcitrate cycle (M00982)
